Organism: Anser cygnoides. Proteins placed by automatic annotation (unreviewed entries).

Sub-pathway: creatine from L-arginine and glycine
Step 1 of 2: glycine amidinotransferase (EC 2.1.4.1). Genes: ENSACDG00005009204.1 (A0A8B9IJA0)
  L-arginine + glycine = guanidinoacetate + L-ornithine [RHEA:13201]

Pathway: creatine biosynthesis (amine and polyamine biosynthesis) in Anser cygnoides.
